# Nucleocytoplasmic transport - Patiria miniata (bat star)
KEGG pathway pmin03013
Organism: Patiria miniata (bat star) (Eukaryotes > Animals > other Deuterostomes > Echinoderms)
Projected from a reference pathway through KEGG orthologs, so not all of it need apply to this organism.
Only part of this genome's gene assignments is listed here.
Class: Genetic Information Processing > Translation

The exchange of molecules between the nucleus and cytoplasm is mediated through nuclear pore complexes (NPCs) embedded in the nuclear envelope. The NPC is composed of highly conserved, distinct structural modules: the inner pore ring, the cytoplasmic and nuclear rings as well as the cytoplasmic filaments and the nuclear basket. Nuclear transport receptors (e.g. importins and exportins) mediate translocation of cargos through the NPC. Cargo proteins harbouring a nuclear export signal (NES) bind to exportins and Ran-GTP to form an export complex in the nucleoplasm. Nuclear export of bulk mRNA is provided by the non-karyopherin transport proteins TAP-p15 in a Ran-GTP-independent manner. Several EJC factors are known to function in mRNA export.

Genes:
- 119724749: elongation factor 1-alpha [K03231]
- 119719890: ATP-dependent RNA helicase UAP56/SUB2 [K12812; EC 5.6.2.7]
- 119745804: protein mago nashi [K12877]
- thoc3 (119719910): THO complex subunit 3 [K12880]
- ncbp1 (119745599): nuclear cap-binding protein subunit 1 [K12882]
- eif4a3 (119742645): ATP-dependent RNA helicase [K13025; EC 5.6.2.7]
- 119721888: protein transport protein SEC13 [K14004]
- 119728165: NTF2-related export protein 1/2 [K14285]
- xpo5 (119742820): exportin-5 [K14289]
- xpo1 (119740396): exportin-1 [K14290]
- nup58 (119733787): nucleoporin p58/p45 [K14307]
- 119728377: nucleoporin NDC1 [K14315]
- 119744307: importin subunit alpha-6/7 [K15042]
- 119731836: ATP-dependent RNA helicase DDX19/DBP5 [K18655; EC 5.6.2.7]
- 119723126: transportin-1 [K18752]
- 119723846: importin subunit alpha-4/3 [K23583]
